Pentose phosphate pathway in Mucilaginibacter aquatilis

Class: Carbohydrate degradation. Proteins placed by automatic annotation (unreviewed entries).

Sub-pathway: D-glyceraldehyde 3-phosphate and beta-D-fructose 6-phosphate from D-ribose 5-phosphate and D-xylulose 5-phosphate (non-oxidative stage)
Step 2 of 3: transaldolase (EC 2.2.1.2). Genes: fsa (GO816_18195, A0A6I4IHH6)
  D-sedoheptulose 7-phosphate + D-glyceraldehyde 3-phosphate = D-erythrose 4-phosphate + beta-D-fructose 6-phosphate [RHEA:17053]
